Protein biosynthesis > ribosome biogenesis > small ribosomal subunit (SSU) > SSU processome > pre-40S ribosomal subunit nuclear export > export factor (Dim2)
Digitaria exilis, MapMan bin assignment (PLAZA 5.0)

Identifier: 17.1.3.2.2.2
Parent bin: Protein biosynthesis > ribosome biogenesis > small ribosomal subunit (SSU) > SSU processome > pre-40S ribosomal subunit nuclear export

Genes assigned to this bin (3):
- Dexi5A01G0029540
- Dexi7A01G0021550
- Dexi5B01G0029680
